One carbon pool by folate - Sulfurimonas xiamenensis
KEGG pathway suln00670
Organism: Sulfurimonas xiamenensis (Prokaryotes > Bacteria > Campylobacterota > Sulfurimonas)
Projected from a reference pathway through KEGG orthologs, so not all of it need apply to this organism.
Only part of this genome's gene assignments is listed here.
Class: Metabolism > Metabolism of cofactors and vitamins

[C1-unit interconversion, prokaryotes (module M00140, partly present)]
Step 1: Tetrahydrofolate <=> 5,10-Methylenetetrahydrofolate. 5,10-Methylenetetrahydrofolate + Glycine + H2O <=> Tetrahydrofolate + L-Serine (R00945, EC 2.1.2.1). Catalysed by glycine hydroxymethyltransferase: FJR47_05870, FJR47_08445.
Step 2: 5,10-Methylenetetrahydrofolate <=> 5,10-Methenyltetrahydrofolate. 5,10-Methylenetetrahydrofolate + NADP+ <=> 5,10-Methenyltetrahydrofolate + NADPH (R01220, EC 1.5.1.5). Catalysed by methylenetetrahydrofolate dehydrogenase (NADP+) / methenyltetrahydrofolate cyclohydrolase: folD (FJR47_05215).
Step 3: 5,10-Methenyltetrahydrofolate <=> 10-Formyltetrahydrofolate. 5,10-Methenyltetrahydrofolate + H2O <=> 10-Formyltetrahydrofolate + H+ (R01655, EC 3.5.4.9). Catalysed by methylenetetrahydrofolate dehydrogenase (NADP+) / methenyltetrahydrofolate cyclohydrolase: folD.
Step 4: 10-Formyltetrahydrofolate <=> Tetrahydrofolate. Reaction R00943.

[Further reactions]
- L-Methionine => S-Adenosyl-L-methionine. Orthophosphate + Diphosphate + S-Adenosyl-L-methionine <=> ATP + L-Methionine + H2O (R00177, EC 2.5.1.6). Catalysed by S-adenosylmethionine synthetase: FJR47_06885, FJR47_08120.
- 5-Methyltetrahydrofolate <=> Tetrahydrofolate. 5-Methyltetrahydrofolate + L-Homocysteine <=> Tetrahydrofolate + L-Methionine (R00946, EC 2.1.1.13). Catalysed by 5-methyltetrahydrofolate--homocysteine methyltransferase: metH (FJR47_09325).
- 5,10-Methylenetetrahydrofolate <=> Tetrahydrofolate. 5,10-Methylenetetrahydrofolate + dUMP + NADPH + H+ <=> Tetrahydrofolate + dTMP + NADP+ (R06613, EC 2.1.1.148). Catalysed by thymidylate synthase (FAD): FJR47_00070.
- Folinic acid => 5,10-Methenyltetrahydrofolate. ATP + Folinic acid + H+ <=> ADP + Orthophosphate + 5,10-Methenyltetrahydrofolate (R02301, EC 6.3.3.2). Catalysed by 5-formyltetrahydrofolate cyclo-ligase: FJR47_03840.
- 5,10-Methenyltetrahydrofolate => Tetrahydrofolate. 5'-Phosphoribosylglycinamide + 5,10-Methenyltetrahydrofolate + H2O <=> 5'-Phosphoribosyl-N-formylglycinamide + Tetrahydrofolate (R04326, EC 2.1.2.2). Catalysed by phosphoribosylglycinamide formyltransferase 1: FJR47_07405.
- 10-Formyltetrahydrofolate => Tetrahydrofolate. 10-Formyltetrahydrofolate + H2O <=> Formate + Tetrahydrofolate (R00944, EC 3.5.1.10). Catalysed by formyltetrahydrofolate deformylase: purU (FJR47_05155).
- 10-Formyltetrahydrofolate <=> Tetrahydrofolate. 10-Formyltetrahydrofolate + 5'-Phosphoribosylglycinamide <=> Tetrahydrofolate + 5'-Phosphoribosyl-N-formylglycinamide (R04325, EC 2.1.2.2). Catalysed by phosphoribosylglycinamide formyltransferase 1: FJR47_07405.
- 10-Formyltetrahydrofolate <=> Tetrahydrofolate. 10-Formyltetrahydrofolate + 1-(5'-Phosphoribosyl)-5-amino-4-imidazolecarboxamide <=> Tetrahydrofolate + 1-(5'-Phosphoribosyl)-5-formamido-4-imidazolecarboxamide (R04560, EC 2.1.2.3). Catalysed by phosphoribosylaminoimidazolecarboxamide formyltransferase / IMP cyclohydrolase: purH (FJR47_02310).

[Other genes on the map]
- lpdA (FJR47_05270): dihydrolipoyl dehydrogenase [K00382; EC 1.8.1.4]
